IMP biosynthesis via de novo pathway in Aaosphaeria arxii CBS 175.79

Class: Purine metabolism. Proteins placed by automatic annotation (unreviewed entries).

Sub-pathway: N(2)-formyl-N(1)-(5-phospho-D-ribosyl)glycinamide from N(1)-(5-phospho-D-ribosyl)glycinamide (10-formyl THF route)
Step 1 of 1: phosphoribosylglycinamide formyltransferase 1 (EC 2.1.2.2). Genes: BU24DRAFT_178890 (A0A6A5XQ98)
  N(1)-(5-phospho-beta-D-ribosyl)glycinamide + (6R)-10-formyltetrahydrofolate = N(2)-formyl-N(1)-(5-phospho-beta-D-ribosyl)glycinamide + (6S)-5,6,7,8-tetrahydrofolate + H(+) [RHEA:15053]

Sub-pathway: 5-amino-1-(5-phospho-D-ribosyl)imidazole from N(2)-formyl-N(1)-(5-phospho-D-ribosyl)glycinamide
Step 1 of 2: phosphoribosylformylglycinamidine synthase (EC 6.3.5.3). Genes: BU24DRAFT_417042 (A0A6A5Y741)
  N(2)-formyl-N(1)-(5-phospho-beta-D-ribosyl)glycinamide + L-glutamine + ATP + H2O = 2-formamido-N(1)-(5-O-phospho-beta-D-ribosyl)acetamidine + L-glutamate + ADP + phosphate + H(+) [RHEA:17129]
Step 2 of 2: phosphoribosylformylglycinamidine cyclo-ligase (EC 6.3.3.1). Genes: BU24DRAFT_429069 (A0A6A5X7J9)
  2-formamido-N(1)-(5-O-phospho-beta-D-ribosyl)acetamidine + ATP = 5-amino-1-(5-phospho-beta-D-ribosyl)imidazole + ADP + phosphate + H(+) [RHEA:23032]

Sub-pathway: 5-amino-1-(5-phospho-D-ribosyl)imidazole-4-carboxylate from 5-amino-1-(5-phospho-D-ribosyl)imidazole (carboxylase route)
Step 1 of 1: phosphoribosylaminoimidazole carboxylase (EC 4.1.1.21). Genes: BU24DRAFT_397210 (A0A6A5XGE7)
  5-amino-1-(5-phospho-D-ribosyl)imidazole-4-carboxylate + H(+) = 5-amino-1-(5-phospho-beta-D-ribosyl)imidazole + CO2 [RHEA:10792]

Not placed at a step:
Member: homoserine kinase (EC 2.7.1.39). Genes: BU24DRAFT_425017 (A0A6A5XME6)
  L-homoserine + ATP = O-phospho-L-homoserine + ADP + H(+) [RHEA:13985]
Other members. Genes: BU24DRAFT_441582 (A0A6A5XU04), BU24DRAFT_490543 (A0A6A5XWZ3), BU24DRAFT_417555 (A0A6A5Y915)
